Reactions with no subsystem in Lactobacillus ingluviei str Autruche 4
Subsystem of AGORA2 Lactobacillus ingluviei str Autruche 4, a genome-scale metabolic model of Lactobacillus ingluviei str Autruche 4, version 2.01. It holds 1 reaction.

1. bio1
   0.0030965 10-Formyltetrahydrofolate + 0.0030965 2-Demethylmenaquinone 8 + 0.0030965 5-Methyltetrahydrofolate + 0.0030965 acyl carrier protein + 0.025011 Peptidoglycan polymer (n subunits) + 0.0030965 Adenosylcobalamin + 0.42793 L-alanine + 0.0030965 S-Adenosyl-L-methionine + 0.2467 L-arginine + 0.20083 L-asparagine + 0.20083 L-aspartate + 40.1102 ATP + 0.0030965 calcium(2+) + 0.0030965 Chloride + 0.010648 cardiolipin (tetraoctadecanoyl, n-C18:0) + 0.010648 cardiolipin (14-methyl-hexadecanoyl, anteiso-C17) + 0.010648 cardiolipin (15-methyl-hexadecanoyl, iso-C17) + 0.0030965 Coenzyme A + 0.0030965 Co2+ + 0.084104 CTP + 0.0030965 Cu2+ + 0.076147 L-cysteine + 0.015476 dATP + 0.016565 dCTP + 0.016565 dGTP + DNA replication + 0.015476 dTTP + 0.0030965 Flavin adenine dinucleotide oxidized + 0.0030965 Fe2+ + 0.0030965 Fe3+ + 0.21909 L-glutamine + 0.21909 L-glutamate + 0.50987 Glycine + 0.001806 glycerol teichoic acid (n=45), linked, unsubstituted + 0.001806 glycerol teichoic acid (n=45), linked, D-ala substituted + 0.001806 glycerol teichoic acid (n=45), linked, glucose substituted + 0.0030965 Reduced glutathione + 0.13541 GTP + 35.5403 Water + 0.079264 L-histidine + 0.2418 L-isoleucine + 0.0030965 potassium + 0.37539 L-leucine + 0.28544 L-lysine + 0.1278 L-methionine + 0.0030965 magnesium + 0.0030965 Mn2+ + 0.0030965 Menaquinone 8 + 0.0030965 Nicotinamide adenine dinucleotide + 0.0030965 Nicotinamide adenine dinucleotide phosphate + 0.010648 phosphatidylethanolamine (dioctadecanoyl, n-C18:0) + 0.010648 Phosphatidylethanolamine (14-methyl-hexadecanoyl, anteiso-C17) + 0.010648 Phosphatidylethanolamine (15-methyl-hexadecanoyl, iso-C17) + 0.010648 Phosphatidylglycerol (dioctadecanoyl, n-C18:0) + 0.010648 Phosphatidylglycerol (14-methyl-hexadecanoyl, anteiso-C17) + 0.010648 Phosphatidylglycerol (15-methyl-hexadecanoyl, iso-C17) + 0.15452 L-phenylalanine + 0.0030965 Protoheme + 0.18435 L-proline + Protein biosynthesis + 0.0030965 Putrescine + 0.0030965 Pyridoxal 5-phosphate + 0.0030965 Ubiquinone-8 + 0.0030965 Riboflavin + RNA transcription + 0.17946 L-serine + 0.0030965 Siroheme + 0.0030965 sulfate + 0.0030965 Spermidine + 0.001885 minor teichoic acid (acetylgalactosamine glucose phosphate, n=30) + 0.001806 teichuronic acid (GlcA + GalNac, 45 repeating unit) + 0.0030965 5,6,7,8-Tetrahydrofolate + 0.0030965 Thiamine diphosphate + 0.21107 L-threonine + 0.047202 L-tryptophan + 0.12068 L-tyrosine + 0.025011 Undecaprenyl diphosphate + 0.001806 UDP-D-glucuronate + 0.090832 UTP + 0.35223 L-valine + 0.0030965 Zinc -> 0.025011 Peptidoglycan polymer (n-1 subunits) + 40 ADP + 0.0030965 apoprotein + Produced biomass + 0.0030965 Cobinamide + 0.0030965 5,6-Dimethylbenzimidazole + 40 proton + 39.9969 hydrogenphosphate + 0.4846 Diphosphate  (cytoplasm)